Cholesterol biosynthesis in Haemonchus contortus

Class: Steroid biosynthesis. Proteins placed by automatic annotation (unreviewed entries).

Member: diphosphomevalonate decarboxylase (EC 4.1.1.33). Genes: A0A7I4Y6V0
  (R)-5-diphosphomevalonate + ATP = isopentenyl diphosphate + ADP + CO2 + phosphate [RHEA:23732]
